Protein biosynthesis > organelle machinery > mitochondrial ribosome biogenesis
Chenopodium quinoa, MapMan bin assignment (MapMan store resource 546)

Identifier: 17.6.1
Parent bin: Protein biosynthesis > organelle machinery
Child terms with annotated genes: Protein biosynthesis > organelle machinery > mitochondrial ribosome biogenesis > mitochondrial ribosome docking (6); Protein biosynthesis > organelle machinery > mitochondrial ribosome biogenesis > large ribosomal subunit proteome (101); Protein biosynthesis > organelle machinery > mitochondrial ribosome biogenesis > small ribosomal subunit proteome (89); Protein biosynthesis > organelle machinery > mitochondrial ribosome biogenesis > mitochondrial ribosome-associated proteins (4); Protein biosynthesis > organelle machinery > mitochondrial ribosome biogenesis > mitochondrial tRNA import system (3)

Protein biosynthesis > organelle machinery > mitochondrial ribosome biogenesis > mitochondrial ribosome docking (6):
- aur62000262-ra
- aur62002441-ra
- aur62006610-ra
- aur62023744-ra
- aur62037783-ra
- aur62042322-ra

Protein biosynthesis > organelle machinery > mitochondrial ribosome biogenesis > large ribosomal subunit proteome (101):
aur62017877-ra, aur62027108-ra, aur62025410-ra, aur62030797-ra, aur62014115-ra, aur62015091-ra, aur62041013-ra, aur62003740-ra, aur62036014-ra, aur62030497-ra, aur62004438-ra, aur62028643-ra, aur62007155-ra, aur62027117-ra, aur62008830-ra, aur62027460-ra, aur62008066-ra, aur62033752-ra, aur62010099-ra, aur62004912-ra, aur62039224-ra, aur62042335-ra, aur62003587-ra, aur62042368-ra, aur62011808-ra,
aur62025479-ra, aur62031649-ra, aur62028534-ra, aur62029058-ra, aur62008935-ra, aur62023510-ra, aur62018609-ra, aur62031034-ra, aur62021634-ra, aur62017900-ra, aur62042176-ra, aur62024303-ra, aur62012884-ra, aur62008204-ra, aur62028871-ra, aur62034062-ra, aur62019768-ra, aur62012893-ra, aur62005434-ra, aur62004210-ra, aur62021509-ra, aur62013349-ra, aur62003563-ra, aur62008275-ra, aur62007379-ra,
aur62003179-ra, aur62008461-ra, aur62043370-ra, aur62013851-ra, aur62038114-ra, aur62033012-ra, aur62035436-ra, aur62013383-ra, aur62023305-ra, aur62030957-ra, aur62038661-ra, aur62011139-ra, aur62018856-ra, aur62002008-ra, aur62004556-ra, aur62036750-ra, aur62027894-ra, aur62013638-ra, aur62023799-ra, aur62035723-ra, aur62005687-ra, aur62010767-ra, aur62018176-ra, aur62008996-ra, aur62008759-ra,
aur62029073-ra, aur62001961-ra, aur62022672-ra, aur62025583-ra, aur62002055-ra, aur62013095-ra, aur62002807-ra, aur62003845-ra, yp_009561103.1, aur62034098-ra, aur62043076-ra, aur62007998-ra, aur62029951-ra, aur62000936-ra, aur62005217-ra, aur62005032-ra, aur62002389-ra, aur62001111-ra, aur62003794-ra, aur62000751-ra, aur62037110-ra, aur62039989-ra, aur62017549-ra, aur62001367-ra, aur62027459-ra,
aur62043493-ra

Protein biosynthesis > organelle machinery > mitochondrial ribosome biogenesis > small ribosomal subunit proteome (89):
- aur62000416-ra
- aur62001080-ra
- aur62001638-ra
- aur62001715-ra
- aur62002237-ra
- aur62002958-ra
- aur62003179-ra
- aur62003470-ra
- aur62004144-ra
- aur62004880-ra
- aur62005503-ra
- aur62005827-ra
- aur62006089-ra
- aur62006764-ra
- aur62007027-ra
- aur62007763-ra
- aur62007998-ra
- aur62008058-ra
- aur62008141-ra
- aur62008837-ra
- aur62008838-ra
- aur62009362-ra
- aur62009436-ra
- aur62009714-ra
- aur62010386-ra
- aur62011379-ra
- aur62011450-ra
- aur62012561-ra
- aur62012566-ra
- aur62012568-ra
- aur62012679-ra
- aur62012772-ra
- aur62013725-ra
- aur62014209-ra
- aur62014630-ra
- aur62014635-ra
- aur62014639-ra
- aur62015449-ra
- aur62016607-ra
- aur62016680-ra
- aur62016832-ra
- aur62017777-ra
- aur62018052-ra
- aur62019404-ra
- aur62019890-ra
- aur62020144-ra
- aur62020701-ra
- aur62020779-ra
- aur62021886-ra
- aur62021977-ra
- aur62023043-ra
- aur62023116-ra
- aur62023335-ra
- aur62023429-ra
- aur62024237-ra
- aur62025405-ra
- aur62025546-ra
- aur62026427-ra
- aur62026431-ra
- aur62027921-ra
- aur62028023-ra
- aur62028634-ra
- aur62028723-ra
- aur62032822-ra
- aur62033672-ra
- aur62035552-ra
- aur62036216-ra
- aur62036231-ra
- aur62036369-ra
- aur62037998-ra
- aur62038510-ra
- aur62039003-ra
- aur62040348-ra
- aur62040506-ra
- aur62040732-ra
- aur62041694-ra
- aur62042297-ra
- aur62042350-ra
- aur62042498-ra
- aur62043098-ra
- aur62043783-ra
- aur62044051-ra
- aur62044184-ra
- aur62044648-ra
- yp_009561105.1
- yp_009561111.1
- yp_009561122.1
- yp_009561124.1
- yp_009561126.1

Protein biosynthesis > organelle machinery > mitochondrial ribosome biogenesis > mitochondrial ribosome-associated proteins (4):
- aur62024466-ra
- aur62026057-ra
- aur62029951-ra
- aur62033752-ra

Protein biosynthesis > organelle machinery > mitochondrial ribosome biogenesis > mitochondrial tRNA import system (3):
- aur62005947-ra
- aur62028118-ra
- aur62030652-ra
